Organism: Triticum dicoccoides
Source: MapMan bin assignment (PLAZA 5.0)

Genes assigned to this bin (2):
- LOC119324631 (inorganic phosphate transporter 2-1, chloroplastic-like)
- LOC119316963 (inorganic phosphate transporter 2-1, chloroplastic-like)

MapMan bin: Solute transport > carrier-mediated transport > phosphate transporter (PHT2)
Identifier: 24.2.17
Parent bin: Solute transport > carrier-mediated transport
